Organism: Lotus japonicus
Source: MapMan bin assignment (PLAZA 5.0)

Genes assigned to this bin (1):
- Lj1g0003010

MapMan bin: Protein modification > targeting peptide maturation > mitochondrion > targeting peptid degrading peptidase (PreP)
Identifier: 18.11.2.6
Parent bin: Protein modification > targeting peptide maturation > mitochondrion
